Tetrahydrofolate interconversion in Macrococcus hajekii

Class: One-carbon metabolism. Proteins placed by automatic annotation (unreviewed entries).

Member: glycine hydroxymethyltransferase (EC 2.1.2.1). Genes: glyA (ERX37_10545, A0A4R6BHQ0)
  (6R)-5,10-methylene-5,6,7,8-tetrahydrofolate + glycine + H2O = (6S)-5,6,7,8-tetrahydrofolate + L-serine [RHEA:15481]
Member: formate--tetrahydrofolate ligase (EC 6.3.4.3). Genes: fhs (ERX37_00870, A0A4R6BM07)
  (6S)-5,6,7,8-tetrahydrofolate + formate + ATP = (6R)-10-formyltetrahydrofolate + ADP + phosphate [RHEA:20221]
Member: methylenetetrahydrofolate dehydrogenase (NADP(+)) (EC 1.5.1.5); methenyltetrahydrofolate cyclohydrolase (EC 3.5.4.9). Genes: folD (ERX37_04510, A0A4R6BNC1)
  (6R)-5,10-methylene-5,6,7,8-tetrahydrofolate + NADP(+) = (6R)-5,10-methenyltetrahydrofolate + NADPH [RHEA:22812]
  (6R)-5,10-methenyltetrahydrofolate + H2O = (6R)-10-formyltetrahydrofolate + H(+) [RHEA:23700]
